moexipril pharmacodynamics pathway
Ictidomys tridecemlineatus, Rat Genome Database Pathway Ontology annotations

The pathway of moexipril-target interaction and of the biochemical or physiological responses to drug. The drug is an ACE inhibitor used for the treatment of hypertension and congestive heart failure. Genetic variations can cause differences in the response of the organism to the drug.

Identifier: PW:0002165
Parent terms: is a ACE inhibitor pharmacodynamics pathway; is a moexipril drug pathway
Evidence codes: ISO sequence orthology

Genes annotated directly: ISO from SMPDB (4):
Agt, LOC101968921, Agtr1, Ren
